Pathway: Toluene degradation - Shewanella polaris
KEGG pathway spol00623
Organism: Shewanella polaris (Prokaryotes > Bacteria > other Gammaproteobacteria > Shewanella)
Genes are placed on KEGG's reference pathway by orthology. The organism may not use every step.
Class: Metabolism > Xenobiotics biodegradation and metabolism

Reactions
3-Chloro-2-methyldienelactone => 3-Chloro-2-methylmaleylacetate. 3-Chloro-2-methyldienelactone + H2O <=> 3-Chloro-2-methylmaleylacetate (R09220, EC 3.1.1.45). Catalysed by carboxymethylenebutenolidase: FH971_02490, FH971_09595.
2-Chloro-5-methyl-cis-dienelactone => 2-Chloro-5-methylmaleylacetate. 2-Chloro-5-methyl-cis-dienelactone + H2O <=> 2-Chloro-5-methylmaleylacetate (R09222, EC 3.1.1.45). Catalysed by carboxymethylenebutenolidase: FH971_02490, FH971_09595.
